Pathway: Two-component system - Helicobacter cholecystus
KEGG pathway hcl02020
Organism: Helicobacter cholecystus (Prokaryotes > Bacteria > Campylobacterota > Helicobacter)
Projected from a reference pathway through KEGG orthologs, so not all of it need apply to this organism.
Class: Environmental Information Processing > Signal transduction

Interactions and regulation (reference wiring, genes placed by orthology)
* Acetoacetate is linked to zraS_2 (relation type not given).
* Succinate/(S)-Malate/L-Aspartate is linked to zraS_1 (relation type not given).
* The complex of cheA + mcpC/tlpPAS + cheW activates cheY and cheV by phosphorylation.

Genes
* htrA (NCTC13205_01288): serine protease Do [K04771; EC 3.4.21.107]
* crdD (NCTC13205_00143): copper resistance protein CrdD [K07787]
* flaA (NCTC13205_00110): flagellin A [K02406]
* flaB (NCTC13205_00418): flagellin B [K02406]
* fliA (NCTC13205_01192): flagellar biosynthesis sigma factor [K02405]
* motA (NCTC13205_01325): flagellar motor protein MotA [K02556]
* dnaA (NCTC13205_00964): chromosomal replication initiator protein [K02313]
* csrA (NCTC13205_00041): Carbon storage regulator [K03563]
* glnA (NCTC13205_00182): glutamine synthase [K01915; EC 6.3.1.2]
* zraS_2 (NCTC13205_01292): two component system sensor kinase [K07710; EC 2.7.13.3]
* zraS_1 (NCTC13205_00501): two-component sensor histidine kinase [K10125; EC 2.7.13.3]
* rpoN (NCTC13205_00522): RNA polymerase factor sigma-54 [K03092]
* hydC (NCTC13205_00245): quinone-reactive Ni/Fe hydrogenase, cytochrome b subunit [K03620]
* mcpC (NCTC13205_00141): putative methyl-accepting chemotaxis protein [K03406]
* tlpPAS (NCTC13205_00465): MCP-type signal transduction protein [K03406]
* cheW (NCTC13205_01244): chemotaxis protein [K03408]
* cheA (NCTC13205_01243): chemotaxis protein histidine kinase [K03407; EC 2.7.13.3]
* cheY (NCTC13205_00854): chemotaxis regulatory protein [K03413]
* cheV (NCTC13205_00618): chemotaxis signal transduction protein CheV [K03415]
* fbcF (NCTC13205_00788): cytochrome b6-F complex iron-sulfur subunit [K00411; EC 7.1.1.8]
* petB (NCTC13205_00789): ubiquinol cytochrome c oxidoreductase [K00412]
* petC (NCTC13205_00790): ubiquinol-cytochrome C reductase cytochrome subunit C [K00413]
* NCTC13205_01281: cytochrome C553 (soluble cytochrome f) [K08738]
* cyf (NCTC13205_00391): cytochrome c553 [K08738]
* fixN (NCTC13205_01009): cb-type cytochrome C oxidase subunit I [K00404; EC 7.1.1.9]
* ccoO (NCTC13205_01010): cb-type cytochrome C oxidase subunit II [K00405]
* fixQ (NCTC13205_01011): cb-type cytochrome C oxidase subunit IV [K00407]
* ccoP (NCTC13205_01012): cb-type cytochrome C oxidase subunit III [K00406]
* NCTC13205_00154: outer membrane channel protein [K12340]
* tolC (NCTC13205_00186): outer membrane efflux protein [K12340]
* yfkJ (NCTC13205_00234): phosphotyrosine protein phosphatase [K25307; EC 3.1.3.48]
